Borrelia miyamotoi CT14D4
=========================

Carbohydrate-active enzymes of this genome, by CAZy family (locus or protein name [GenBank protein]).
Taxonomy ID: 47466
Lineage: cellular organisms; Bacteria; Pseudomonadati; Spirochaetota; Spirochaetia; Spirochaetales; Borreliaceae; Borrelia
Glycoside Hydrolases (GH) in 7 proteins; GlycosylTransferases (GT) in 5 proteins; Carbohydrate Esterases (CE) in 1 proteins; Carbohydrate-Binding Modules (CBM) in 3 proteins

GH3
  O5405_01190 [WAZ95922.1]
  O5405_04310 [WAZ96479.1]
GH23
  O5405_03000 [WAZ96241.1]
GH63
  O5405_02435 [WAZ96134.1]
GH77
  O5405_03480 (MalQ) [WAZ96327.1]
GH170
  O5405_05325 [WAZ96708.1]
GHnc
  O5405_01640 [WAZ95998.1]
GT4
  O5405_02020 [WAZ96066.1]
GT28
  O5405_00405 (MurG) [WAZ95782.1]
GT51
  O5405_00590 [WAZ95815.1]
GT119
  O5405_00655 (RodA) [WAZ95828.1]
  O5405_02785 (FtsW) [WAZ96506.1]
CE9
  O5405_03545 (NagA) [WAZ96340.1]
CBM50
  O5405_00430 [WAZ95787.1]
CBM50+CBM50
  O5405_02985 [WAZ96238.1]
CBM50+CBM50+CBM50+CBM50+CBM50
  O5405_01160 [WAZ95917.1]